DTTP biosynthesis in Scyliorhinus torazame

Class: Pyrimidine metabolism. Proteins placed by automatic annotation (unreviewed entries).

Member: thymidylate synthase (EC 2.1.1.45). Genes: scyTo_0019695 (A0A401PPI3), scyTo_0020372 (A0A401PR36)
  dUMP + (6R)-5,10-methylene-5,6,7,8-tetrahydrofolate = 7,8-dihydrofolate + dTMP [RHEA:12104]
